A KEGG organism pathway
Organism: Helicobacter cinaedi PAGU611 (Prokaryotes > Bacteria > Campylobacterota > Helicobacter)
Genes are placed on KEGG's reference pathway by orthology. The organism may not use every step.

## Reaction sequence 1
1. L-Glutamate => N-Acetyl-L-glutamate. Acetyl-CoA + L-Glutamate <=> CoA + N-Acetyl-L-glutamate (R00259, EC 2.3.1.1). Catalysed by amino-acid N-acetyltransferase: HCN_1963; glutamate N-acetyltransferase / amino-acid N-acetyltransferase: argJ (HCN_1828).
2. N-Acetyl-L-glutamate => N-Acetyl-L-glutamate 5-phosphate. ATP + N-Acetyl-L-glutamate <=> ADP + N-Acetyl-L-glutamate 5-phosphate (R02649, EC 2.7.2.8). Catalysed by acetylglutamate kinase: argB (HCN_1568).
3. N-Acetyl-L-glutamate 5-phosphate => N-Acetyl-L-glutamate 5-semialdehyde. N-Acetyl-L-glutamate 5-semialdehyde + Orthophosphate + NADP+ <=> N-Acetyl-L-glutamate 5-phosphate + NADPH + H+ (R03443, EC 1.2.1.38). Catalysed by N-acetyl-gamma-glutamyl-phosphate reductase: argC (HCN_1796).
4. N-Acetyl-L-glutamate 5-semialdehyde => N-Acetylornithine. N-Acetylornithine + 2-Oxoglutarate <=> N-Acetyl-L-glutamate 5-semialdehyde + L-Glutamate (R02283, EC 2.6.1.11). Catalysed by acetylornithine/N-succinyldiaminopimelate aminotransferase: argD (HCN_1883).
5. N-Acetylornithine <=> L-Ornithine. N-Acetylornithine + L-Glutamate <=> L-Ornithine + N-Acetyl-L-glutamate (R02282, EC 2.3.1.35). Catalysed by glutamate N-acetyltransferase / amino-acid N-acetyltransferase: argJ.

## Reaction sequence 2
1. Carbamoyl phosphate + L-Ornithine => L-Citrulline. Carbamoyl phosphate + L-Ornithine <=> Orthophosphate + L-Citrulline (R01398, EC 2.1.3.3). Catalysed by ornithine carbamoyltransferase: argF (HCN_0150).
2. L-Citrulline + L-Aspartate => N-(L-Arginino)succinate. ATP + L-Citrulline + L-Aspartate <=> AMP + Diphosphate + N-(L-Arginino)succinate (R01954, EC 6.3.4.5). Catalysed by argininosuccinate synthase: HCN_2015.
3. N-(L-Arginino)succinate => L-Arginine + Fumarate. N-(L-Arginino)succinate <=> Fumarate + L-Arginine (R01086, EC 4.3.2.1). Catalysed by argininosuccinate lyase: argH (HCN_0876).

## Reaction sequence 3 (genes listed for only part of it)
1. Ammonia => L-Glutamine. ATP + L-Glutamate + Ammonia <=> ADP + Orthophosphate + L-Glutamine (R00253, EC 6.3.1.2). Catalysed by glutamine synthetase: glnA (HCN_0374).
2. L-Glutamine => Carbamoyl phosphate. 2 ATP + L-Glutamine + HCO3- + H2O <=> 2 ADP + Orthophosphate + L-Glutamate + Carbamoyl phosphate (R00575, EC 6.3.5.5). Catalysed by carbamoyl-phosphate synthase large subunit: HCN_1082; carbamoyl-phosphate synthase small subunit: carA (HCN_1768).
3. Carbamoyl phosphate => L-Citrulline. Reaction R01398 (argF), as in step 1 of reaction sequence 2.
4. L-Citrulline => N-(L-Arginino)succinate. Reaction R01954 (HCN_2015), as in step 2 of reaction sequence 2.
5. N-(L-Arginino)succinate => L-Arginine. Reaction R01086 (argH), as in step 3 of reaction sequence 2.
6. L-Arginine => CO2 + Ammonia. Reaction R13308. No gene is listed for this step.

## Further reactions
L-Glutamate <=> Ammonia. L-Glutamate + NADP+ + H2O <=> 2-Oxoglutarate + Ammonia + NADPH + H+ (R00248, EC 1.4.1.4). Catalysed by glutamate dehydrogenase (NADP+): HCN_1997.
L-Glutamine => Ammonia. L-Glutamine + H2O <=> L-Glutamate + Ammonia (R00256, EC 3.5.1.2, 6.3.5.5). Catalysed by carbamoyl-phosphate synthase large subunit: HCN_1082; carbamoyl-phosphate synthase small subunit: carA; phosphoribosylformylglycinamidine synthase subunit PurQ / glutaminase: purQ (HCN_0747).
2-Oxoglutarate => L-Glutamate. L-Aspartate + 2-Oxoglutarate <=> Oxaloacetate + L-Glutamate (R00355, EC 2.6.1.1). Catalysed by aspartate aminotransferase: HCN_0865.

## Compounds on the reference map, across all species
CO2; Ammonia; L-Glutamate; 2-Oxoglutarate; L-Aspartate; L-Arginine; L-Glutamine; L-Ornithine; Urea; Fumarate; Carbamoyl phosphate; L-Citrulline; N-Acetylornithine; N-Acetyl-L-glutamate; Urea-1-carboxylate; N-Acetyl-L-glutamate 5-semialdehyde; N-(L-Arginino)succinate; N-Acetyl-L-glutamate 5-phosphate; N-Acetyl-L-citrulline; LysW-L-glutamate; LysW-L-glutamyl 5-phosphate; LysW-L-glutamate 5-semialdehyde; LysW-L-ornithine

Name of this pathway: Arginine biosynthesis - Helicobacter cinaedi PAGU611
KEGG pathway hcp00220
Class: Metabolism > Amino acid metabolism

## Modules complete in this genome
Ornithine biosynthesis, glutamate => ornithine (M00028)
Arginine biosynthesis, ornithine => arginine (M00844)

## Related pathways
Citrate cycle (TCA cycle); Pyrimidine metabolism; Alanine, aspartate and glutamate metabolism; Arginine and proline metabolism; D-Amino acid metabolism; Nitrogen metabolism
